Nephrogenesis
Bos taurus pathway, WikiPathways WP5052
This pathway was inferred from Homo sapiens pathway WP5052.gpml (WP5052_r134598) with a 89.0% conversion rate.
Classified as: kidney disease; Notch signaling pathway; signaling pathway; CAKUT

This pathway describes the gene signaling pathways active in early nephrogenesis in human development. Mutations in essential genes can lead to development of CAKUT (congenital anomalies of the kidney and urinary tract).

Steps of the pathway:
- Nephron progenitor cell (OSR1, FGF20, GREB1L, SIX2, BMP7) stimulates (RSPO1, RSPO3)
- (RSPO1, RSPO3) stimulates Pretubular aggregate (FGF8, WNT4, LHX1)
- Pretubular aggregate (FGF8, WNT4, LHX1) stimulates (JAG1, PAX2)
- (JAG1, PAX2) stimulates NOTCH2 (PMID 17229764)
- Stromal progenitor (FOXD1, TCF21, MEIS1, ALDH1A2) stimulates RSPO3
- WNT9B stimulates Pretubular aggregate (FGF8, WNT4, LHX1)
- WNT4 -| WNT3A (PMID 23520208)

Gene products (19): OSR1, FGF20, GREB1L, SIX2, BMP7, FOXD1, TCF21, MEIS1, ALDH1A2, RSPO1, FGF8, JAG1, PAX2, RSPO3, WNT9B, WNT4, LHX1, WNT3A, NOTCH2

Diagram labels: 1. Induction of pretubular aggregate; From ureteric bud; 2. Primed nephron progenitor; 3. Epithelialized renal vesicle; 4. Comma-shaped stage
References:
- Vivante A et al. (2013) Renal hypodysplasia associates with a WNT4 variant that causes aberrant canonical WNT signaling. J Am Soc Nephrol. PMID 23520208
- Cheng HT et al. (2007) Notch2, but not Notch1, is required for proximal fate acquisition in the mammalian nephron. Development. PMID 17229764